# Predicted complex RIMOC1-SPMIP5-TAFA2
Organism: Homo sapiens
Complex Portal accession: CPX-23312

Components:
RIMOC1 (RAB7A-interacting MON1-CCZ1 complex subunit 1, UniProt A6NDU8)
TAFA2 (Chemokine-like protein TAFA-2, UniProt Q8N3H0)
SPMIP5 (Sperm-associated microtubule inner protein 5, UniProt Q8WW14)

hu.MAP: huMAP3_15249.1
Evidence: machine learning method evidence used in automatic assertion (ECO:0008004)